Organism: Bacteroides coprosuis DSM 18011. Proteins placed by automatic annotation (unreviewed entries).

Sub-pathway: sn-glycerol 3-phosphate from glycerol
Step 1 of 1: glycerol kinase (EC 2.7.1.30). Genes: glpK (Bcop_0569, F3ZRY1)
  glycerol + ATP = sn-glycerol 3-phosphate + ADP + H(+) [RHEA:21644]

Sub-pathway: glycerone phosphate from sn-glycerol 3-phosphate (anaerobic route)
Step 1 of 1: glycerol-3-phosphate dehydrogenase (EC 1.1.5.3). Genes: Bcop_0574 (F3ZRY6)
  a quinone + sn-glycerol 3-phosphate = dihydroxyacetone phosphate + a quinol [RHEA:18977]

Pathway: glycerol degradation via glycerol kinase pathway (polyol metabolism) in Bacteroides coprosuis DSM 18011.
